Organism: Aquilegia oxysepala
Source: MapMan bin assignment (PLAZA 5.0)

Calnexin/calreticulin chaperone system (7):
Aqoxy2G03535 Aqoxy2G04099 Aqoxy5G02978 Aqoxy4G00015 Aqoxy2G04131 Aqoxy5G02635 Aqoxy3G03093

BiP chaperone system (9):
Aqoxy1G01454, Aqoxy1G02183, Aqoxy1G03688, Aqoxy2G02796, Aqoxy4G02469, Aqoxy4G03250, Aqoxy6G00002, Aqoxy7G01595, Aqoxy7G01743

MapMan bin: Protein homeostasis > protein quality control > ER Quality Control (ERQC) machinery
Identifier: 19.1.1
Parent bin: Protein homeostasis > protein quality control
Child terms with annotated genes: Protein homeostasis > protein quality control > ER Quality Control (ERQC) machinery > calnexin/calreticulin chaperone system (7); Protein homeostasis > protein quality control > ER Quality Control (ERQC) machinery > BiP chaperone system (9)
